L-histidine biosynthesis in Deinococcus indicus

Class: Amino-acid biosynthesis. Proteins placed by automatic annotation (unreviewed entries).

Sub-pathway: L-histidine from 5-phospho-alpha-D-ribose 1-diphosphate
Step 1 of 9: ATP phosphoribosyltransferase (EC 2.4.2.17). Genes: hisG (CBQ26_17615, A0A246BF96)
  1-(5-phospho-beta-D-ribosyl)-ATP + diphosphate = 5-phospho-alpha-D-ribose 1-diphosphate + ATP [RHEA:18473]
Step 3 of 9: phosphoribosyl-AMP cyclohydrolase (EC 3.5.4.19); phosphoribosyl-ATP diphosphatase (EC 3.6.1.31). Genes: hisI (CBQ26_08950, A0A2D0A7V5)
  1-(5-phospho-beta-D-ribosyl)-5'-AMP + H2O = 1-(5-phospho-beta-D-ribosyl)-5-[(5-phospho-beta-D-ribosylamino)methylideneamino]imidazole-4-carboxamide [RHEA:20049]
  1-(5-phospho-beta-D-ribosyl)-ATP + H2O = 1-(5-phospho-beta-D-ribosyl)-5'-AMP + diphosphate + H(+) [RHEA:22828]
Step 4 of 9: 1-(5-phosphoribosyl)-5-[(5-phosphoribosylamino)methylideneamino]imidazole-4-carboxamide isomerase (EC 5.3.1.16). Genes: hisA (CBQ26_10615, A0A246BK86)
  1-(5-phospho-beta-D-ribosyl)-5-[(5-phospho-beta-D-ribosylamino)methylideneamino]imidazole-4-carboxamide = 5-[(5-phospho-1-deoxy-D-ribulos-1-ylimino)methylamino]-1-(5-phospho-beta-D-ribosyl)imidazole-4-carboxamide [RHEA:15469]
Step 5 of 9: imidazole glycerol-phosphate synthase (EC 4.3.2.10). Genes: hisF (CBQ26_08955, A0A2D0A7U8)
  5-[(5-phospho-1-deoxy-D-ribulos-1-ylimino)methylamino]-1-(5-phospho-beta-D-ribosyl)imidazole-4-carboxamide + L-glutamine = D-erythro-1-(imidazol-4-yl)glycerol 3-phosphate + 5-amino-1-(5-phospho-beta-D-ribosyl)imidazole-4-carboxamide + L-glutamate + H(+) [RHEA:24793]
Step 5 of 9: imidazole glycerol-phosphate synthase (EC 4.3.2.10); glutaminase (EC 3.5.1.2). Genes: hisH (CBQ26_18380, A0A246BGK5)
  5-[(5-phospho-1-deoxy-D-ribulos-1-ylimino)methylamino]-1-(5-phospho-beta-D-ribosyl)imidazole-4-carboxamide + L-glutamine = D-erythro-1-(imidazol-4-yl)glycerol 3-phosphate + 5-amino-1-(5-phospho-beta-D-ribosyl)imidazole-4-carboxamide + L-glutamate + H(+) [RHEA:24793]
  L-glutamine + H2O = L-glutamate + NH4(+) [RHEA:15889]
Step 6 of 9: imidazoleglycerol-phosphate dehydratase (EC 4.2.1.19). Genes: hisB (CBQ26_18385, A0A246BFM2)
  D-erythro-1-(imidazol-4-yl)glycerol 3-phosphate = 3-(imidazol-4-yl)-2-oxopropyl phosphate + H2O [RHEA:11040]
Step 7 of 9: histidinol-phosphate transaminase (EC 2.6.1.9). Genes: hisC (CBQ26_10650, A0A246BKB0)
  L-histidinol phosphate + 2-oxoglutarate = 3-(imidazol-4-yl)-2-oxopropyl phosphate + L-glutamate [RHEA:23744]
Step 8 of 9: histidinol-phosphatase (EC 3.1.3.15). Genes: CBQ26_15970 (A0A246BGJ7)
  L-histidinol phosphate + H2O = L-histidinol + phosphate [RHEA:14465]
Step 9 of 9: histidinol dehydrogenase (EC 1.1.1.23). Genes: hisD (CBQ26_08465, A0A2D0A889)
  L-histidinol + 2 NAD(+) + H2O = L-histidine + 2 NADH + 3 H(+) [RHEA:20641]

Not placed at a step:
Other members. Genes: hisZ (CBQ26_17610, A0A246BFC7)
